L-homocysteine biosynthesis in Gordonia humi

Class: Amino-acid biosynthesis. Proteins placed by automatic annotation (unreviewed entries).

Sub-pathway: L-homocysteine from S-adenosyl-L-homocysteine
Step 1 of 1: adenosylhomocysteinase (EC 3.13.2.1). Genes: ahcY (BKA16_004191, A0A840F7T4)
  S-adenosyl-L-homocysteine + H2O = L-homocysteine + adenosine [RHEA:21708]
